Organism: Epilithonimonas hominis. Proteins placed by automatic annotation (unreviewed entries).

Sub-pathway: iminoaspartate from L-aspartate (oxidase route)
Step 1 of 1: L-aspartate oxidase (EC 1.4.3.16). Genes: SAMN05421793_10325 (A0A1H6I435)
  L-aspartate + O2 = iminosuccinate + H2O2 [RHEA:25876]

Sub-pathway: nicotinate D-ribonucleotide from nicotinate
Step 1 of 1: nicotinate phosphoribosyltransferase (EC 6.3.4.21). Genes: pncB (SAMN05421793_10875, A0A1H6ITQ6)
  5-phospho-alpha-D-ribose 1-diphosphate + nicotinate + ATP + H2O = nicotinate beta-D-ribonucleotide + ADP + phosphate + diphosphate [RHEA:36163]

Sub-pathway: quinolinate from iminoaspartate
Step 1 of 1: quinolinate synthase (EC 2.5.1.72). Genes: nadA (SAMN05421793_15612, A0A1H6M8D6)
  iminosuccinate + dihydroxyacetone phosphate = quinolinate + phosphate + 2 H2O + H(+) [RHEA:25888]

Sub-pathway: nicotinate D-ribonucleotide from quinolinate
Step 1 of 1: nicotinate-nucleotide diphosphorylase (carboxylating) (EC 2.4.2.19). Genes: SAMN05421793_10324 (A0A1H6I4J0)
  nicotinate beta-D-ribonucleotide + CO2 + diphosphate = quinolinate + 5-phospho-alpha-D-ribose 1-diphosphate + 2 H(+) [RHEA:12733]

Sub-pathway: deamido-NAD(+) from nicotinate D-ribonucleotide
Step 1 of 1: nicotinate-nucleotide adenylyltransferase (EC 2.7.7.18). Genes: nadD (SAMN05421793_1438, A0A1H6LQD7)
  nicotinate beta-D-ribonucleotide + ATP + H(+) = deamido-NAD(+) + diphosphate [RHEA:22860]

Sub-pathway: NAD(+) from deamido-NAD(+) (ammonia route)
Step 1 of 1: NAD(+) synthase (EC 6.3.1.5). Genes: SAMN05421793_10476 (A0A1H6I6R6)
  deamido-NAD(+) + NH4(+) + ATP = AMP + diphosphate + NAD(+) + H(+) [RHEA:21188]

Pathway: NAD(+) biosynthesis (cofactor biosynthesis) in Epilithonimonas hominis.
